Pyruvate fermentation in Citrobacter telavivensis

Class: Fermentation. Proteins placed by automatic annotation (unreviewed entries).

Sub-pathway: formate from pyruvate
Step 1 of 1: formate C-acetyltransferase (EC 2.3.1.54). Genes: pflB (GBB84_00375, A0A6L5E1J4), tdcE (GBB84_25790, A0A6L5EI23)
  formate + acetyl-CoA = pyruvate + CoA [RHEA:11844]
